all-trans-farnesol biosynthesis

Organism: Zea mays Ky21
Source: MaizeGDB_E2P2_Ky21 E2P2 pathway table (computationally predicted pathway/genome database)

Steps:
1. 3-methylbut-3-en-1-yl diphosphate <=> prenyl diphosphate (EC 5.3.3.2; IPPISOM-RXN)
   enzyme: isopentenyl-diphosphate Delta-isomerase, encoded by Zm00031ab200150, Zm00031ab299240, Zm00031ab336920, Zm00031ab363600
   follows step 2
2. prenyl diphosphate + 3-methylbut-3-en-1-yl diphosphate => geranyl diphosphate + diphosphate (EC 2.5.1.1; GPPSYN-RXN)
   enzyme: dimethylallyltranstransferase, encoded by Zm00031ab111760, Zm00031ab338920
3. geranyl diphosphate + 3-methylbut-3-en-1-yl diphosphate => (2E,6E)-farnesyl diphosphate + diphosphate (EC 2.5.1.10; FPPSYN-RXN)
   enzyme: (2E,6E)-farnesyl diphosphate synthase, encoded by Zm00031ab111760, Zm00031ab161250, Zm00031ab338920, Zm00031ab356200, Zm00031ab375550
4. (2E,6E)-farnesyl diphosphate + H2O => (2E,6E)-farnesol + diphosphate (EC 3.1.7.6; RXN-8617)
   no enzyme is linked to this step in the database

Genes (9): Zm00031ab200150, Zm00031ab299240, Zm00031ab336920, Zm00031ab363600, Zm00031ab111760, Zm00031ab338920, Zm00031ab161250, Zm00031ab356200, Zm00031ab375550

Identifier: PWY-6859
Synonyms: trans,trans-farnesol biosynthesis
Pathway class: Sesquiterpenoid Biosynthesis
Evidence in the reference record: computational

Summary (from the reference record of this pathway):
Background There is growing interest in biologically produced compounds with properties similar to petroleum-derived diesel. Isoprenoid compounds are suitable for direct substitution of diesel fuels or as additives to improve the cetane number of diesel blends (cetane number is a measurement of the combustion quality of of diesel fuels, it is analagous to the octane number for gasoline). Biodiesel has both disadvantages and advantages compared to petroleum diesel. The disadvantages include biodiesel having poorer cold weather characteristics, producing higher nitrous oxide emissions and a greater ability to oxidize. The advantages include biodiesel being derived from a renewable source, having a lower sulfur content and hence lower oxidized sulfur emissions, increased lubricity and lower carbon monoxide emssions. Isoprenoid compounds are derived from isopentenyl pyrophosphate (IPP) and dimethyl alleyl diphosphate (DMAPP). These two compounds can be derived from two distinct pathways: the mevalonate pathway I (MVA) and the methylerythritol phosphate pathway (MEP), also known as deoxyxylulose pathway. Energetically, the MVA pathway is more favorable than the MEP pathway as illustrated by the following stoichiometry: MVA pathway: 1.5 glucose ---> IPP + 4CO2 + 8 [H] MEP pathway: 1 glucose ---> 3 ATP + 2[H] ---> IPP + CO2 + ADP The MVA pathway does not require an input of ATP and generates protons which can be used to generate ATP. When engineering microbes to overproduce certain isoprenoid compounds, it is important to consider the energetics of these two pathways. About this Pathway "Isopentenyl diphosphate (IPP) and dimethylallyl diphosphate (DMAPP) are both derived from either the MVA or MEP pathways. These compounds are precursors to E,E farnesyl diphosphate, an intermediate in farnesol biosynthesis. Farnesol is a putative diesel fuel [PMID 16484724]. A soluble form of phosphatase was identified in Saccharomyces cerevisiae, which is capable of converting farnesyl diphosphate (FPP) to E,E-farnesol [PMID 16484724]. N-terminal sequence analysis of the purified FPP phosphatase revealed it was a truncated form of alkaline phosphatase, Pho8 lacking 62 amino acids from the N-terminus. FPP can also be converted to farnesane, another valuable diesel fuel, but this does not occur naturally in a biological system.
